Organism: Cecembia calidifontis. Proteins placed by automatic annotation (unreviewed entries).

Sub-pathway: dimethylallyl diphosphate from (2E)-4-hydroxy-3-methylbutenyl diphosphate
Step 1 of 1: 4-hydroxy-3-methylbut-2-enyl diphosphate reductase (EC 1.17.7.4). Genes: ispH (BC751_0244, A0A4Q7P456), ispH (BC751_1153, A0A4V2F6A3)
  isopentenyl diphosphate + 2 oxidized [2Fe-2S]-[ferredoxin] + H2O = (2E)-4-hydroxy-3-methylbut-2-enyl diphosphate + 2 reduced [2Fe-2S]-[ferredoxin] + 2 H(+) [RHEA:24488]
  dimethylallyl diphosphate + 2 oxidized [2Fe-2S]-[ferredoxin] + H2O = (2E)-4-hydroxy-3-methylbut-2-enyl diphosphate + 2 reduced [2Fe-2S]-[ferredoxin] + 2 H(+) [RHEA:24825]

Pathway: dimethylallyl diphosphate biosynthesis (isoprenoid biosynthesis) in Cecembia calidifontis.
